Molybdopterin biosynthesis in Photobacterium carnosum

Class: Cofactor biosynthesis. Proteins placed by automatic annotation (unreviewed entries).

Member: molybdopterin synthase (EC 2.8.1.12). Genes: CIK00_09625 (A0A2N4UT00)
  2 [molybdopterin-synthase sulfur-carrier protein]-C-terminal-Gly-aminoethanethioate + cyclic pyranopterin phosphate + H2O = molybdopterin + 2 [molybdopterin-synthase sulfur-carrier protein]-C-terminal Gly-Gly + 2 H(+) [RHEA:26333]
Member: molybdopterin adenylyltransferase (EC 2.7.7.75). Genes: CIK00_20835 (A0A2N4ULU5)
  molybdopterin + ATP + H(+) = adenylyl-molybdopterin + diphosphate [RHEA:31331]
Member: molybdopterin molybdotransferase (EC 2.10.1.1). Genes: CIK00_09945 (A0A2N4USH4), CIK00_10140 (A0A2N4USN9)
  adenylyl-molybdopterin + molybdate = Mo-molybdopterin + AMP + H(+) [RHEA:35047]
Member: GTP 3',8-cyclase (EC 4.1.99.22). Genes: moaA (CIK00_09610, A0A2N4USZ9)
  GTP + AH2 + S-adenosyl-L-methionine = (8S)-3',8-cyclo-7,8-dihydroguanosine 5'-triphosphate + 5'-deoxyadenosine + L-methionine + A + H(+) [RHEA:49576]
Member: cyclic pyranopterin monophosphate synthase (EC 4.6.1.17). Genes: moaC (CIK00_09615, A0A2N4USZ4)
  (8S)-3',8-cyclo-7,8-dihydroguanosine 5'-triphosphate = cyclic pyranopterin phosphate + diphosphate [RHEA:49580]
Other members. Genes: CIK00_09620 (A0A2N4USZ3)
